Organism: Hujiaoplasma nucleasis zrk29, genome GCF_013745115.1 (Mycoplasmota); 6 of 6 orthologous groups of one pathway present.

- RnfA, Na+-translocating ferredoxin:NAD+ oxidoreductase RNF, RnfA subunit (COG4657; EC 7.2.1.2): HF295_RS08610 (WP_312031772.1, 195 aa)
- RnfB, Na+-translocating ferredoxin:NAD+ oxidoreductase RNF, RnfB subunit (COG2878; EC 7.2.1.2): HF295_RS03600 (WP_312032487.1, 559 aa), HF295_RS08175 (WP_312031686.1, 607 aa), HF295_RS08615 (WP_312031773.1, 99 aa)
- RnfC, Na+-translocating ferredoxin:NAD+ oxidoreductase  RNF, RnfC subunit (COG4656; EC 7.2.1.2): HF295_RS08585 (WP_312031767.1, 433 aa)
- RnfD, Na+-translocating ferredoxin:NAD+ oxidoreductase  RNF, RnfD subunit (COG4658; EC 7.2.1.2): HF295_RS07820 (WP_312031615.1, 313 aa), HF295_RS08590 (WP_312031768.1, 398 aa)
- RnfE, Na+-translocating ferredoxin:NAD+ oxidoreductase  RNF, RnfE subunit (COG4660; EC 7.2.1.2): HF295_RS08605 (WP_312031771.1, 223 aa)
- RnfG, Na+-translocating ferredoxin:NAD+ oxidoreductase RNF, RnfG subunit (COG4659; EC 7.2.1.2): HF295_RS08600 (WP_312031770.1, 172 aa)

Pathway or system: Na+-translocating Fd:NADH oxidoreductase.
